Methylamine degradation in Actinomadura rubrisoli

Class: One-carbon metabolism. Proteins placed by automatic annotation (unreviewed entries).

Other members. Genes: E1298_19360 (A0A4R5BGU0)
